IMP biosynthesis via salvage pathway in Galactobacter caseinivorans

Class: Purine metabolism. Proteins placed by automatic annotation (unreviewed entries).

Sub-pathway: IMP from hypoxanthine
Step 1 of 1: hypoxanthine phosphoribosyltransferase (EC 2.4.2.8). Genes: hpt (DWQ67_07235, A0A496PIG4)
  GMP + diphosphate = guanine + 5-phospho-alpha-D-ribose 1-diphosphate [RHEA:25424]
  IMP + diphosphate = hypoxanthine + 5-phospho-alpha-D-ribose 1-diphosphate [RHEA:17973]
